Organism: Solanum lycopersicum
Source: MapMan bin assignment (PLAZA 5.0)

Genes assigned to this bin (2):
- Solyc06g072470.4
- LOC101244648 (large ribosomal subunit protein uL29c-like)

MapMan bin: Protein biosynthesis > organelle machinery > plastidial ribosome > large ribosomal subunit proteome > component psRPL29
Identifier: 17.7.2.1.25
Parent bin: Protein biosynthesis > organelle machinery > plastidial ribosome > large ribosomal subunit proteome
